GMP biosynthesis in Myripristis murdjan

Class: Purine metabolism. Proteins placed by automatic annotation (unreviewed entries).

Sub-pathway: GMP from XMP (L-Gln route)
Step 1 of 1: GMP synthase (glutamine-hydrolyzing) (EC 6.3.5.2). Genes: gmps (A0A667Z8E5)
  XMP + L-glutamine + ATP + H2O = GMP + L-glutamate + AMP + diphosphate + 2 H(+) [RHEA:11680]

Not placed at a step:
Other members. Genes: gmps (A0A667ZD65)
